A KEGG organism pathway
Organism: Alexandromys fortis (reed vole) (Eukaryotes > Animals > Mammals > Rodents)
Derived from the reference map by orthology, which does not show that the pathway is active here.

[Genes]
  Cdk7 (126512605): cyclin-dependent kinase 7 isoform X1 [K02202; EC 2.7.11.22, 2.7.11.23]
  Tbp (126497562): TATA-box-binding protein [K03120]
  Tbpl2 (126500201): TATA box-binding protein-like 2 [K03120]
  Tbpl1 (126511966): TATA box-binding protein-like 1 [K03120]
  Gtf2i (126516020): transcription initiation factor TFII-I [K03121]
  Gtf2a2 (126490110): transcription initiation factor TFIIA small subunit [K03123]
  Gtf2b (126512425): transcription initiation factor TFIIB [K03124]
  Taf1 (126487040): transcription initiation factor TFIID subunit 1 isoform X1 [K03125; EC 2.3.1.48, 2.7.11.1]
  Taf12 (126507270): transcription initiation factor TFIID subunit 12 [K03126]
  Taf13 (126487929): transcription initiation factor TFIID subunit 13 [K03127]
  Taf2 (126503501): transcription initiation factor TFIID subunit 2 [K03128]
  Taf4 (126508027): transcription initiation factor TFIID subunit 4 isoform X1 [K03129]
  Taf7 (126491982): transcription initiation factor TFIID subunit 7 [K03132]
  Taf10 (126494106): transcription initiation factor TFIID subunit 10 [K03134]
  Taf11 (126500966): transcription initiation factor TFIID subunit 11 [K03135]
  Gtf2e2 (126504475): transcription initiation factor TFIIE subunit beta [K03137]
  Gtf2f1 (126490370): transcription initiation factor TFIIF subunit alpha [K03138]
  Gtf2h1 (126493717): transcription initiation factor TFIIH subunit 1 [K03141]
  Gtf2h2c (126512563): transcription initiation factor TFIIH subunit 2 [K03142]
  Gtf2h3 (126504309): transcription initiation factor TFIIH subunit 3 [K03143]
  Gtf2h4 (126494411): transcription initiation factor TFIIH subunit 4 [K03144]
  Ccnh (126487166): cyclin H [K06634]
  Mnat1 (126508448): CDK-activating kinase assembly factor MAT1 [K10842]
  Ercc3 (126497095): general transcription and DNA repair factor IIH helicase subunit XPB [K10843; EC 5.6.2.4]
  Ercc2 (126490969): general transcription and DNA repair factor IIH helicase subunit XPD isoform X1 [K10844; EC 5.6.2.3]
  Taf9 (126512606): transcription initiation factor TFIID subunit 9 [K14535]
  Taf8 (126488901): transcription initiation factor TFIID subunit 8 [K14649]
  Taf3 (126506738): transcription initiation factor TFIID subunit 3 [K14650]
  Taf15 (126494812): transcription initiation factor TFIID subunit 15 [K14651]

Name of this pathway: Basal transcription factors - Alexandromys fortis (reed vole)
KEGG pathway mfot03022
Class: Genetic Information Processing > Transcription
